A KEGG organism pathway
Organism: Hahella aquimaris (Prokaryotes > Bacteria > other Gammaproteobacteria > Hahella)
Genes are placed on KEGG's reference pathway by orthology. The organism may not use every step.

[Reactions]
- D-Glucose 1-phosphate => UDP-glucose. UTP + D-Glucose 1-phosphate <=> Diphosphate + UDP-glucose (R00289, EC 2.7.7.9). Catalysed by UTP--glucose-1-phosphate uridylyltransferase: galU (O5O45_03280).
- Starch => D-Glucose 1-phosphate. Starch + Orthophosphate <=> Amylose + D-Glucose 1-phosphate (R02111, EC 2.4.1.1). Catalysed by pullulanase: pulA (O5O45_24185).
- D-Glucose 1-phosphate <=> D-Glucose 6-phosphate (R08639, EC 5.4.2.2). Catalysed by phosphomannomutase / phosphoglucomutase: O5O45_21160, O5O45_28315.
- D-Glucose => D-Glucose 6-phosphate. ATP + D-Glucose <=> ADP + D-Glucose 6-phosphate (R00299, EC 2.7.1.2). Catalysed by glucokinase: O5O45_23550.
- D-Glucose 6-phosphate <=> D-Fructose 6-phosphate (R00771, EC 5.3.1.9). Catalysed by glucose-6-phosphate isomerase: pgi (O5O45_28880).
- Cellulose => Cellobiose. Cellulose + H2O <=> Cellulose + Cellobiose (R02886, EC 3.2.1.91). Catalysed by cellulose 1,4-beta-cellobiosidase: O5O45_24935.
- Cellobiose => D-Glucose. Cellobiose + H2O <=> 2 D-Glucose (R00306, EC 3.2.1.21). Catalysed by beta-glucosidase: O5O45_26795; beta-glucosidase: O5O45_25985.
- Cellulose => Cellodextrin. Cellulose + H2O <=> Cellulose + Cellodextrin (R11307, EC 3.2.1.4). Catalysed by endoglucanase: O5O45_06245, O5O45_07980, O5O45_24940.
- Cellodextrin => Cellobiose + D-Glucose. Cellodextrin + (n-2) H2O <=> (n-2) D-Glucose + Cellobiose (R02887, EC 3.2.1.21). Catalysed by beta-glucosidase: O5O45_26795; beta-glucosidase: O5O45_25985.
- Cellodextrin <=> Cellobiose (R11308, EC 3.2.1.4, 3.2.1.91). Catalysed by endoglucanase: O5O45_06245, O5O45_07980, O5O45_24940; cellulose 1,4-beta-cellobiosidase: O5O45_24935.
- Starch <=> Dextrin + Maltose (R02112, EC 3.2.1.1). Catalysed by alpha-amylase: O5O45_13985, O5O45_23525.
- Maltose => D-Glucose. Maltose + H2O <=> 2 D-Glucose (R00028, EC 3.2.1.20). Catalysed by alpha-glucosidase: malZ (O5O45_13975), O5O45_23330, O5O45_24385, O5O45_24410, O5O45_28235.
- Maltodextrin => Maltose. Maltodextrin + H2O <=> Maltose (R11262, EC 3.2.1.1). Catalysed by alpha-amylase: O5O45_13985, O5O45_23525.
- Sucrose => D-Glucose + D-Fructose. Sucrose + H2O <=> D-Fructose + D-Glucose (R00801, EC 3.2.1.20). Catalysed by alpha-glucosidase: malZ, O5O45_23330, O5O45_24385, O5O45_24410, O5O45_28235.
- D-Fructose => D-Fructose 6-phosphate. ATP + D-Fructose <=> ADP + D-Fructose 6-phosphate (R00760, EC 2.7.1.4). Catalysed by fructokinase: O5O45_29795.
- Sucrose <=> D-Fructose + D-Glucose 1-phosphate. Sucrose + Orthophosphate <=> D-Fructose + D-Glucose 1-phosphate (R00803, EC 2.4.1.7). Catalysed by sucrose phosphorylase: O5O45_24105.
- beta-D-Glucoside => D-Glucose. beta-D-Glucoside + H2O <=> D-Glucose + ROH (R03527, EC 3.2.1.21). Catalysed by beta-glucosidase: O5O45_26795; beta-glucosidase: O5O45_25985.

Name of this pathway: Starch and sucrose metabolism - Hahella aquimaris
KEGG pathway hahh00500
Class: Metabolism > Carbohydrate metabolism
